Lipid IV(A) biosynthesis in Gossypium barbadense

Class: Glycolipid biosynthesis. Proteins placed by automatic annotation (unreviewed entries).

Sub-pathway: lipid IV(A) from (3R)-3-hydroxytetradecanoyl-[acyl-carrier-protein] and UDP-N-acetyl-alpha-D-glucosamine
Step 2 of 6: UDP-3-O-acyl-N-acetylglucosamine deacetylase (EC 3.5.1.108). Genes: ES319_A01G159400v1 (A0A2P5Y0X5), ES319_D01G164700v1 (A0A5J5SPA7)
  a UDP-3-O-[(3R)-3-hydroxyacyl]-N-acetyl-alpha-D-glucosamine + H2O = a UDP-3-O-[(3R)-3-hydroxyacyl]-alpha-D-glucosamine + acetate [RHEA:67816]

Not placed at a step:
Other members. Genes: ES319_D01G083600v1 (A0A5J5SL87), ES319_A01G082200v1 (A0A5J5WU39)
